Oxidative phosphorylation in Nitrosomonas oligotropha

Class: Energy metabolism. Proteins placed by automatic annotation (unreviewed entries).

Member: cytochrome-c oxidase (EC 7.1.1.9). Genes: SAMN05216333_10856 (A0A1H8NV68)
  4 Fe(II)-[cytochrome c] + O2 + 8 H(+)(in) = 4 Fe(III)-[cytochrome c] + 2 H2O + 4 H(+)(out) [RHEA:11436]
